Organism: Paenibacillus glucanolyticus. Proteins placed by automatic annotation (unreviewed entries).

Sub-pathway: 7,8-dihydroneopterin triphosphate from GTP
Step 1 of 1: GTP cyclohydrolase I (EC 3.5.4.16). Genes: folE (AWU65_13805, A0A163K0U9)
  GTP + H2O = 7,8-dihydroneopterin 3'-triphosphate + formate + H(+) [RHEA:17473]

Pathway: 7,8-dihydroneopterin triphosphate biosynthesis (cofactor biosynthesis) in Paenibacillus glucanolyticus.
